Secondary metabolism > terpenoids > methylerythritol phosphate (MEP) pathway > 4-diphosphocytidyl-2-C-methyl-D-erythritol kinase
Coffea canephora, MapMan bin assignment (PLAZA 5.0)

Identifier: 9.1.2.5
Parent bin: Secondary metabolism > terpenoids > methylerythritol phosphate (MEP) pathway

Genes assigned to this bin (1):
- Cc01_g07140
